# A6IZX2
Organism: Rattus norvegicus (translated from human by orthology)
Identifier: A6IZX2

Regulation collected from pathway and interaction resources:
1. Binding partners, no direction known: Grb2 [HINT, HuRI, IntAct; PMID 33961781, 32296183]